# Cysteine and methionine metabolism - Anopheles stephensi (Asian malaria mosquito)
KEGG pathway aste00270
Organism: Anopheles stephensi (Asian malaria mosquito) (Eukaryotes > Animals > Insects > Diptera)
Derived from the reference map by orthology, which does not show that the pathway is active here.
Class: Metabolism > Amino acid metabolism

Methionine degradation (module M00035, complete in this genome)
1) L-Methionine => S-Adenosyl-L-methionine. Orthophosphate + Diphosphate + S-Adenosyl-L-methionine <=> ATP + L-Methionine + H2O (R00177, EC 2.5.1.6). Catalysed by S-adenosylmethionine synthetase: Sam-S (118510765).
2) S-Adenosyl-L-methionine => S-Adenosyl-L-homocysteine. Reaction R04858. No gene is listed for this step.
3) S-Adenosyl-L-homocysteine => L-Homocysteine. S-Adenosyl-L-homocysteine + H2O <=> Adenosine + L-Homocysteine (R00192, EC 3.13.2.1). Catalysed by adenosylhomocysteinase: 118507292, Ahcy (118508283).
4) L-Serine + L-Homocysteine => L-Cystathionine. L-Serine + L-Homocysteine <=> L-Cystathionine + H2O (R01290, EC 4.2.1.22). Catalysed by cystathionine beta-synthase: 118512568, 118516436.

Methionine salvage pathway (module M00034, partly present)
1) L-Methionine => S-Adenosyl-L-methionine. Reaction R00177 (Sam-S), as in step 1 of module M00035.
2) S-Adenosyl-L-methionine => S-Adenosylmethioninamine. S-Adenosyl-L-methionine + H+ <=> S-Adenosylmethioninamine + CO2 (R00178, EC 4.1.1.50). Catalysed by S-adenosylmethionine decarboxylase: SamDC (118511651).
3) S-Adenosylmethioninamine => 5'-Methylthioadenosine. S-Adenosylmethioninamine + Putrescine <=> 5'-Methylthioadenosine + Spermidine (R01920, EC 2.5.1.16). Catalysed by spermidine synthase: SpdS (118507976).
4) 5'-Methylthioadenosine => 5-Methylthio-D-ribose. Reaction R01401. No gene is listed for this step.
5) 5-Methylthio-D-ribose => S-Methyl-5-thio-D-ribose 1-phosphate. Reaction R04143. No gene is listed for this step.
  Alternative to steps 4-5: 5'-Methylthioadenosine => S-Methyl-5-thio-D-ribose 1-phosphate. 5'-Methylthioadenosine + Orthophosphate <=> Adenine + S-Methyl-5-thio-D-ribose 1-phosphate (R01402, EC 2.4.2.28). Catalysed by 5'-methylthioadenosine phosphorylase: 118511522.
6) S-Methyl-5-thio-D-ribose 1-phosphate <=> S-Methyl-5-thio-D-ribulose 1-phosphate (R04420, EC 5.3.1.23). Catalysed by methylthioribose-1-phosphate isomerase: 118505602, 118516563.
7) S-Methyl-5-thio-D-ribulose 1-phosphate => 2,3-Diketo-5-methylthiopentyl-1-phosphate. S-Methyl-5-thio-D-ribulose 1-phosphate <=> 2,3-Diketo-5-methylthiopentyl-1-phosphate + H2O (R07392, EC 4.2.1.109). Catalysed by methylthioribulose-1-phosphate dehydratase: 118517124.
8) 2,3-Diketo-5-methylthiopentyl-1-phosphate => 2-Hydroxy-3-keto-5-methylthiopentenyl-1-phosphate. Reaction R07393. No gene is listed for this step.
9) 2-Hydroxy-3-keto-5-methylthiopentenyl-1-phosphate => 1,2-Dihydroxy-5-(methylthio)pent-1-en-3-one. Reaction R07394. No gene is listed for this step.
10) 1,2-Dihydroxy-5-(methylthio)pent-1-en-3-one => 4-Methylthio-2-oxobutanoic acid. 1,2-Dihydroxy-5-(methylthio)pent-1-en-3-one + Oxygen <=> 4-Methylthio-2-oxobutanoic acid + Formate (R07364, EC 1.13.11.54). Catalysed by 1,2-dihydroxy-3-keto-5-methylthiopentene dioxygenase: Adi1 (118512810).
11) 4-Methylthio-2-oxobutanoic acid => L-Methionine. 4-Methylthio-2-oxobutanoic acid + L-Glutamate <=> L-Methionine + 2-Oxoglutarate (R07396, EC 2.6.1.5). Catalysed by tyrosine aminotransferase: Tat (118517305).

Further reactions
  L-Cystathionine => L-Homocysteine. L-Cystathionine + H2O <=> L-Homocysteine + Ammonia + Pyruvate (R01286, EC 4.4.1.13). Catalysed by kynurenine---oxoglutarate transaminase / cysteine-S-conjugate beta-lyase / glutamine---phenylpyruvate transaminase: Kyat (118504235).
  L-Cystathionine <=> L-Cysteine. L-Cystathionine + H2O <=> L-Cysteine + Ammonia + 2-Oxobutanoate (R01001, EC 4.4.1.1). Catalysed by cystathionine gamma-lyase: Cth (118505813).
  S-Adenosyl-L-methionine => S-Adenosyl-L-homocysteine. S-Adenosyl-L-methionine + Glycine <=> S-Adenosyl-L-homocysteine + Sarcosine (R00367, EC 2.1.1.20). Catalysed by glycine N-methyltransferase: 118504598.
  S-Adenosylmethioninamine => 5'-Methylthioadenosine. S-Adenosylmethioninamine + Spermidine <=> 5'-Methylthioadenosine + Spermine (R02869, EC 2.5.1.22). Catalysed by spermine synthase: Sms (118509365).
  1,2-Dihydroxy-5-(methylthio)pent-1-en-3-one => 3-(Methylthio)propanoate. 1,2-Dihydroxy-5-(methylthio)pent-1-en-3-one + Oxygen <=> 3-(Methylthio)propanoate + Formate + CO (R07363, EC 1.13.11.53). Catalysed by 1,2-dihydroxy-3-keto-5-methylthiopentene dioxygenase: Adi1.
  L-Homocysteine => L-Methionine. S-Methyl-L-methionine + L-Homocysteine <=> 2 L-Methionine (R11063, EC 2.1.1.10). Catalysed by homocysteine S-methyltransferase: 118514560.
  2-Oxobutanoate <=> (S)-2-Aminobutanoate. (S)-2-Aminobutanoate + 2-Oxoglutarate <=> 2-Oxobutanoate + L-Glutamate (R10991, EC 2.6.1.42). Catalysed by branched-chain amino acid aminotransferase: Bcat (118516532).
  (S)-2-Aminobutanoate => gamma-L-Glutamyl-L-2-aminobutyrate. ATP + L-Glutamate + (S)-2-Aminobutanoate <=> ADP + Orthophosphate + gamma-L-Glutamyl-L-2-aminobutyrate (R10993, EC 6.3.2.2). Catalysed by glutamate---cysteine ligase catalytic subunit: Gclc (118505641); glutamate---cysteine ligase regulatory subunit: Gclm (118503946).
  gamma-L-Glutamyl-L-2-aminobutyrate => Ophthalmate. ATP + gamma-L-Glutamyl-L-2-aminobutyrate + Glycine <=> ADP + Orthophosphate + Ophthalmate (R10994, EC 6.3.2.3). Catalysed by glutathione synthase: 118511275.
  2-Oxobutanoate <=> (S)-2-Aminobutanoate. L-Alanine + 2-Oxobutanoate <=> Pyruvate + (S)-2-Aminobutanoate (R10992, EC 2.6.1.44). Catalysed by alanine-glyoxylate transaminase / (R)-3-amino-2-methylpropionate-pyruvate transaminase: 118503350.
  L-Cysteine <=> Pyruvate. L-Cysteine + H2O <=> Hydrogen sulfide + Pyruvate + Ammonia (R00782, EC 4.4.1.1, 4.4.1.13). Catalysed by kynurenine---oxoglutarate transaminase / cysteine-S-conjugate beta-lyase / glutamine---phenylpyruvate transaminase: Kyat; cystathionine gamma-lyase: Cth.
  L-Cysteine => 3-Sulfino-L-alanine. L-Cysteine + Oxygen <=> 3-Sulfino-L-alanine (R00893, EC 1.13.11.20). Catalysed by cysteine dioxygenase: 118511543.
  3-Sulfino-L-alanine => 3-Sulfinylpyruvate. 3-Sulfino-L-alanine + 2-Oxoglutarate <=> 3-Sulfinylpyruvate + L-Glutamate (R02619, EC 2.6.1.1). Catalysed by aspartate aminotransferase, cytoplasmic: Got1 (118502961); aspartate aminotransferase, mitochondrial: Got2 (118511576).
  Mercaptopyruvate => 3-Mercaptolactate. 3-Mercaptolactate + NAD+ <=> Mercaptopyruvate + NADH + H+ (R03104, EC 1.1.1.27). Catalysed by L-lactate dehydrogenase: 118512268.
  L-Cysteine <=> Mercaptopyruvate. L-Cysteine + 2-Oxoglutarate <=> Mercaptopyruvate + Glutamate (R00896, EC 2.6.1.1). Catalysed by aspartate aminotransferase, cytoplasmic: Got1; aspartate aminotransferase, mitochondrial: Got2.
  L-Cysteate <=> 3-Sulfopyruvate. L-Cysteate + 2-Oxoglutarate <=> 3-Sulfopyruvate + L-Glutamate (R02433, EC 2.6.1.1). Catalysed by aspartate aminotransferase, cytoplasmic: Got1; aspartate aminotransferase, mitochondrial: Got2.
  L-Cystine => Thiocysteine. L-Cystine + H2O <=> Pyruvate + Ammonia + Thiocysteine (R02408, EC 4.4.1.1, 4.4.1.13). Catalysed by kynurenine---oxoglutarate transaminase / cysteine-S-conjugate beta-lyase / glutamine---phenylpyruvate transaminase: Kyat; cystathionine gamma-lyase: Cth.
  O-Phospho-L-serine <=> 3-Phosphonooxypyruvate. O-Phospho-L-serine + 2-Oxoglutarate <=> 3-Phosphonooxypyruvate + L-Glutamate (R04173, EC 2.6.1.52). Catalysed by phosphoserine aminotransferase: 118507517.
  3-Phosphonooxypyruvate <=> 3-Phospho-D-glycerate. 3-Phospho-D-glycerate + NAD+ <=> 3-Phosphonooxypyruvate + NADH + H+ (R01513, EC 1.1.1.95). Catalysed by D-3-phosphoglycerate dehydrogenase / 2-oxoglutarate reductase: 118513567.
  (2R)-3-Sulfolactate <=> 3-Sulfopyruvate. (2R)-3-Sulfolactate + NAD+ <=> 3-Sulfopyruvate + NADH + H+ (R07136, EC 1.1.1.37). Catalysed by malate dehydrogenase: Mdh1 (118510705); malate dehydrogenase: Mdh2 (118506617).

Modules complete in this genome
  Methionine degradation (M00035)
  Cysteine biosynthesis, homocysteine + serine => cysteine (M00338)
